# beta-Alanine metabolism - Rouxiella chamberiensis
KEGG pathway rcb00410
Organism: Rouxiella chamberiensis (Prokaryotes > Bacteria > Enterobacteria > Rouxiella)
The steps and any description are KEGG's general ones. This genome's genes are matched to them by orthology.
Class: Metabolism > Metabolism of other amino acids

Reactions
* Propenoyl-CoA <=> 3-Hydroxypropionyl-CoA. 3-Hydroxypropionyl-CoA <=> Propenoyl-CoA + H2O (R03045, EC 4.2.1.17). Catalysed by 3-hydroxyacyl-CoA dehydrogenase / enoyl-CoA hydratase / 3-hydroxybutyryl-CoA epimerase / enoyl-CoA isomerase: fadB (O1V66_15980).
* 3-Oxopropanoate => Acetyl-CoA. 3-Oxopropanoate + CoA + NAD+ <=> Acetyl-CoA + CO2 + NADH + H+ (R00705, EC 1.2.1.18, 1.2.1.27). Catalysed by malonate-semialdehyde dehydrogenase (acetylating) / methylmalonate-semialdehyde dehydrogenase: O1V66_00345.
* 3-Oxopropanoate => Acetyl-CoA. 3-Oxopropanoate + CoA + NADP+ <=> Acetyl-CoA + CO2 + NADPH + H+ (R00706, EC 1.2.1.18). Catalysed by malonate-semialdehyde dehydrogenase (acetylating) / methylmalonate-semialdehyde dehydrogenase: O1V66_00345.
* beta-Alanine <=> 3-Oxopropanoate. beta-Alanine + 2-Oxoglutarate <=> 3-Oxopropanoate + L-Glutamate (R00908, EC 2.6.1.19). Catalysed by 4-aminobutyrate aminotransferase: O1V66_07130; 4-aminobutyrate aminotransferase / (S)-3-amino-2-methylpropionate transaminase / 5-aminovalerate transaminase: gabT (O1V66_06380).
* beta-Alanine => Pantothenate. ATP + (R)-Pantoate + beta-Alanine <=> AMP + Diphosphate + Pantothenate (R02473, EC 6.3.2.1). Catalysed by pantoate--beta-alanine ligase: panC (O1V66_14180).
* L-Aspartate => beta-Alanine. L-Aspartate <=> beta-Alanine + CO2 (R00489, EC 4.1.1.11). Catalysed by aspartate 1-decarboxylase: panD (O1V66_14185).
* 3-Aminopropanal => beta-Alanine. 3-Aminopropanal + NAD+ + H2O <=> beta-Alanine + NADH + H+ (R00904, EC 1.2.1.3). Catalysed by aldehyde dehydrogenase (NAD+): O1V66_06320.
* 4-Aminobutyraldehyde => 4-Aminobutanoate. 4-Aminobutyraldehyde + NAD+ + H2O <=> 4-Aminobutanoate + NADH + H+ (R02549, EC 1.2.1.3). Catalysed by aldehyde dehydrogenase (NAD+): O1V66_06320.
